Prephenate biosynthesis in Halomonas korlensis

Class: Metabolic intermediate biosynthesis. Proteins placed by automatic annotation (unreviewed entries).

Sub-pathway: prephenate from chorismate
Step 1 of 1: chorismate mutase (EC 5.4.99.5); prephenate dehydratase (EC 4.2.1.51). Genes: SAMN04487955_11294 (A0A1I7JUW2)
  chorismate = prephenate [RHEA:13897]
  prephenate + H(+) = 3-phenylpyruvate + CO2 + H2O [RHEA:21648]
